A KEGG organism pathway
Organism: Alicyclobacillus fastidiosus (Prokaryotes > Bacteria > Bacilli > Alicyclobacillus)
The steps and any description are KEGG's general ones. This genome's genes are matched to them by orthology.

## Reactions
- L-Tyrosine <=> 3-(4-Hydroxyphenyl)pyruvate. L-Tyrosine + 2-Oxoglutarate <=> 3-(4-Hydroxyphenyl)pyruvate + L-Glutamate (R00734, EC 2.6.1.1, 2.6.1.9). Catalysed by aspartate aminotransferase: NZD89_27390; histidinol-phosphate aminotransferase: hisC (NZD89_12985), hisC (NZD89_14900).
- 2,5-Dihydroxybenzoate => Maleylpyruvate. 2,5-Dihydroxybenzoate + Oxygen <=> Maleylpyruvate (R02656, EC 1.13.11.4). Catalysed by gentisate 1,2-dioxygenase: NZD89_07185.
- Succinate semialdehyde => Succinate. Succinate semialdehyde + NAD+ + H2O <=> Succinate + NADH + H+ (R00713, EC 1.2.1.16). Catalysed by succinate-semialdehyde dehydrogenase / glutarate-semialdehyde dehydrogenase: NZD89_06545, NZD89_23310.
- Succinate semialdehyde => Succinate. Succinate semialdehyde + NADP+ + H2O <=> Succinate + NADPH + H+ (R00714, EC 1.2.1.16, 1.2.1.79). Catalysed by succinate-semialdehyde dehydrogenase / glutarate-semialdehyde dehydrogenase: NZD89_06545, NZD89_23310.
- 3,4-Dihydroxyphenylethyleneglycol <=> 3,4-Dihydroxymandelaldehyde. 3,4-Dihydroxyphenylethyleneglycol + NAD+ <=> 3,4-Dihydroxymandelaldehyde + NADH + H+ (R04880, EC 1.1.1.1). Catalysed by alcohol dehydrogenase: NZD89_29125; S-(hydroxymethyl)glutathione dehydrogenase / alcohol dehydrogenase: NZD89_12745.

The pathway described above: Tyrosine metabolism - Alicyclobacillus fastidiosus
KEGG pathway afas00350
Class: Metabolism > Amino acid metabolism
